EMBL GEMs Pontibacillus chungwhensis BH030062: Murein Biosynthesis
Organism: Pontibacillus chungwhensis BH030062
10 reactions and 5 genes.
The model file names no subsystems; reactions are grouped by the subsystem or pathway that their identifiers have in BiGG, VMH, KEGG or MetaCyc, so a group may be only a fragment of its pathway.

- H2O + Two linked disacharide pentapeptide and tripeptide murein units (uncrosslinked, middle of chain) -> D-Alanine + Two linked disacharide tetrapeptide and tripeptide murein units (uncrosslinked, middle of chain) in the periplasm. Murein D,D-carboxypeptidase (murein5p3p) (periplasm) (EC 3.4.16.4), encoded by WP_036780785.1 or WP_036783784.1.
- 2 Undecaprenyl-diphospho-N-acetylmuramoyl-(N-acetylglucosamine)-L-ala-D-glu-meso-2,6-diaminopimeloyl-D-ala-D-ala [cytosol] -> 2 H+ [cytosol] + 2 Undecaprenyl diphosphate [cytosol] + Two linked disacharide pentapeptide murein units (uncrosslinked, middle of chain) [periplasm]. Murein polymerizing transglycosylase, encoded by WP_036778437.1 or WP_036780101.1.
- Two linked disacharide pentapeptide murein units (uncrosslinked, middle of chain) -> D-Alanine + Two disacharide linked murein units, pentapeptide crosslinked tetrapeptide (A2pm->D-ala) (middle of chain) in the periplasm. Murein crosslinking transpeptidase 1A:(A2pm->D-ala) (periplasm), encoded by WP_036785410.1.
- H2O + Two disacharide linked murein units, pentapeptide crosslinked tetrapeptide (A2pm->D-ala) (middle of chain) -> D-Alanine + Two disacharide linked murein units, tetrapeptide corsslinked tetrapeptide (A2pm->D-ala) (middle of chain) in the periplasm. Murein D,D-carboxypeptidase (murein5px4p) (periplasm) (EC 3.4.16.4), encoded by WP_036780785.1 or WP_036783784.1.
- Two linked disacharide pentapeptide murein units (uncrosslinked, middle of chain) -> D-Alanyl-D-alanine + Two disacharide linked murein units, pentapeptide corsslinked tripeptide (A2pm->A2pm) (middle of chain) in the periplasm. Murein crosslinking transpeptidase 1B:(A2pm->A2pm) (periplasm), encoded by WP_036785410.1.
- H2O + Two linked disacharide pentapeptide murein units (uncrosslinked, middle of chain) -> D-Alanine + Two linked disacharide pentapeptide and tetrapeptide murein units (uncrosslinked, middle of chain) in the periplasm. Murein D,D-carboxypeptidase (murein5p5p) (periplasm) (EC 3.4.16.4), encoded by WP_036780785.1 or WP_036783784.1.
- H2O + Two linked disacharide pentapeptide and tetrapeptide murein units (uncrosslinked, middle of chain) -> D-Alanine + Two linked disacharide tetrapeptide murein units (uncrosslinked, middle of chain) in the periplasm. Murein D,D-carboxypeptidase (murein5p4p) (periplasm) (EC 3.4.16.4), encoded by WP_036780785.1 or WP_036783784.1.
- Undecaprenyl-diphospho-N-acetylmuramoyl-(N-acetylglucosamine)-L-ala-D-glu-meso-2,6-diaminopimeloyl-D-ala-D-ala [cytosol] + Two linked disacharide pentapeptide murein units (uncrosslinked, middle of chain) [periplasm] -> H+ [cytosol] + Undecaprenyl diphosphate [cytosol] + Three linked disacharide pentapeptide murein units (uncrosslinked, middle of chain) [periplasm]. Murein polymerizing transglycosylase 2 (three linked units), no gene assigned.
- Three linked disacharide pentapeptide murein units (uncrosslinked, middle of chain) -> 2 D-Alanine + Three disacharide linked murein units (pentapeptide crosslinked tetrapeptide (A2pm->D-ala) tetrapeptide corsslinked tetrapeptide (A2pm->D-ala)) (middle of chain) in the periplasm. Murein crosslinking transpeptidase 1A:(A2pm->D-ala) (periplasm), encoded by WP_036785410.1.
- H2O + Three disacharide linked murein units (pentapeptide crosslinked tetrapeptide (A2pm->D-ala) tetrapeptide corsslinked tetrapeptide (A2pm->D-ala)) (middle of chain) -> D-Alanine + Three disacharide linked murein units (tetrapeptide crosslinked tetrapeptide (A2pm->D-ala) & tetrapeptide corsslinked tetrapeptide (A2pm->D-ala)) (middle of chain) in the periplasm. Murein D,D-carboxypeptidase (murein5px4px4p) (periplasm) (EC 3.4.16.4), encoded by WP_036780785.1 or WP_036783784.1.

Genes: WP_036785410.1, WP_036780785.1, WP_036783784.1, WP_036778437.1, WP_036780101.1